Fe-Mo cofactor biosynthesis in Dendrosporobacter quercicolus

Class: Cofactor biosynthesis. Proteins placed by automatic annotation (unreviewed entries).

Other members. Genes: SAMN04488502_103154 (A0A1G9RZ38), SAMN04488502_10440 (A0A1G9SJU5), SAMN04488502_105241 (A0A1G9U9Y5), SAMN04488502_105239 (A0A1G9UAJ9)
